FKBP1A: predicted functional interactions
Reactome functional interaction network. Organism: Homo sapiens.

FKBP1A has a predicted functional interaction (classifier score) with HSP90AA1 (0.89), HSPE1 (0.92), NME2 (0.90), PIN1 (0.92), PPIF (0.88), ZPR1 (0.89).